Organism: [Clostridium] leptum DSM 753. Proteins placed by automatic annotation (unreviewed entries).

Sub-pathway: isocitrate from oxaloacetate
Step 1 of 2: citrate synthase (unknown stereospecificity) (EC 2.3.3.16); citrate (Si)-synthase (EC 2.3.3.1). Genes: CH238_10465 (A7VNV0), CH238_08875 (A7VPM9)
  oxaloacetate + acetyl-CoA + H2O = citrate + CoA + H(+) [RHEA:16845]

Not placed at a step:
Other members. Genes: CH238_02715 (A0A855AA79)

Pathway: tricarboxylic acid cycle (carbohydrate metabolism) in [Clostridium] leptum DSM 753.
